Urea degradation in Jannaschia aquimarina

Class: Nitrogen metabolism. Proteins placed by automatic annotation (unreviewed entries).

Sub-pathway: CO(2) and NH(3) from urea (urease route)
Step 1 of 1: urease (EC 3.5.1.5). Genes: ureC1 (jaqu_20940, A0A0D1CMW8), ureB1 (jaqu_20990, A0A0D1CMX5), ureA (jaqu_21010, A0A0D1EEK9)
  urea + 2 H2O + H(+) = hydrogencarbonate + 2 NH4(+) [RHEA:20557]
